Acylcarnitine (2S)-2-hydroxyhexadecanoylcarnitine (SMP0124251, PW125707)

Organism: Homo sapiens
Category: Metabolic

Summary
(2S)-2-hydroxyhexadecanoylcarnitine is an acylcarnitine. The general role of acylcarnitines is to transport acyl-groups, organic acids and fatty acids, from the cytoplasm into the mitochondria so that they can be broken down to produce energy. As part of this process, (2S)-2-hydroxyhexadecanoic acid is first transported into the cell via the long-chain fatty acid transport protein 1 (FATP1). Once inside the cell it undergoes a reaction to form an acyl-CoA derivative called (2S)-2-hydroxyhexadecanoyl-CoA. This reaction is facilitated by the long-chain fatty-acid CoA ligase 1 protein, which adds a CoA moiety to appropriate acyl groups. Many acyl-CoA groups will then further react with other zwitterionic compounds such as carnitine (to form acylcarnitines) and amino acids (to form acyl amides). The carnitine needed to form acylcarnitines inside the cell is transported into the cell by the organic cation/carnitine transporter 2. In forming an acylcarnitine derivative, (2S)-2-hydroxyhexadecanoyl-CoA reacts with L-carnitine to form (2S)-2-hydroxyhexadecanoylcarnitine. This reaction is catalyzed by carnitine O-palmitoyltransferase. This enzyme resides in the mitochondrial outer membrane. While this reaction takes place, the (2S)-2-hydroxyhexadecanoylcarnitine is moved into the mitochondrial intermembrane space. Following the reaction, the newly synthesized acylcarnitine is transported into the mitochondrial matrix by a mitochondrial carnitine/acylcarnitine carrier protein found in the mitochondrial inner membrane. Once in the matrix, (2S)-2-hydroxyhexadecanoylcarnitine can react with the carnitine O-palmitoyltransferase 2 enzyme found in the mitochondrial inner membrane to once again form (2S)-2-hydroxyhexadecanoyl-CoA and L-carnitine. (2S)-2-hydroxyhexadecanoyl-CoA then enters into the mitochondrial beta-oxidation pathway to form aceytl-CoA. Acetyl-CoA can go on to enter the TCA cycle, or it can react with L-carnitine to form L-acetylcarnitine in a reaction catalyzed by Carnitine O-acetyltransferase. This reaction can occur in both directions, and L-acetylcarnitine and CoA can react to form acetyl-CoA and L-carnitine in certain circumstances. Finally, acetyl-CoA in the cytosol can be catalyzed by acetyl-CoA carboxylase 1 to form malonyl-CoA, which inhibits the action of carnitine O-palmitoyltransferase 1, thereby preventing (2S)-2-hydroxyhexadecanoylcarnitine from forming and thereby preventing it from being transported into the mitochondria.

Proteins
Carnitine O-palmitoyltransferase 1, liver isoform (CPT1A, P50416); Long-chain fatty acid transport protein 1 (SLC27A1, Q6PCB7); Mitochondrial carnitine/acylcarnitine carrier protein (SLC25A20, O43772); Long-chain-fatty-acid--CoA ligase 1 (ACSL1, P33121); Acetyl-CoA carboxylase 1 (ACACA, Q13085); Malonyl-CoA decarboxylase, mitochondrial (MLYCD, O95822); Carnitine O-palmitoyltransferase 2, mitochondrial (CPT2, P23786); Carnitine O-acetyltransferase (CRAT, P43155); Transporter

Genes in the diagram
SLC22A5

Compounds and other labels in the diagram
Acetyl-CoA; Adenosine monophosphate; Adenosine triphosphate; Biotin; Carbon dioxide; Coenzyme A; Fatty Acids; L-Acetylcarnitine; L-Carnitine; Magnesium; Malonyl-CoA; Manganese; Pyrophosphate

Reactions among these elements
1. Malonyl-CoA => Acetyl-CoA + Carbon dioxide; enzyme: Malonyl-CoA decarboxylase, mitochondrial (MLYCD)
2. Acetyl-CoA + L-Carnitine <=> L-Acetylcarnitine + Coenzyme A; enzyme: Carnitine O-acetyltransferase (CRAT)
3. L-Acetylcarnitine + L-Carnitine => Acetyl-CoA + Coenzyme A; enzyme: Carnitine O-acetyltransferase (CRAT)
4. Acetyl-CoA => Malonyl-CoA; enzyme: Acetyl-CoA carboxylase 1 (ACACA)

References
PMID 1607358, PMID 8584017, PMID 14702039, PMID 12189492, PMID 7892212